Cofactor and Prosthetic Group Biosynthesis in Deinococcus frigens DSM 12807
Subsystem of EMBL GEMs Deinococcus frigens DSM 12807, a genome-scale metabolic model of Deinococcus frigens DSM 12807. It holds 106 reactions and 85 genes.
The model file names no subsystems; reactions are grouped by the subsystem or pathway that their identifiers have in BiGG, VMH, KEGG or MetaCyc, so a group may be only a fragment of its pathway.

1. 4-amino-4-deoxychorismate synthase, EC 2.6.1.85
   Chorismate + L-Glutamine -> 4-amino-4-deoxychorismate + L-Glutamate  (cytosol)
   Genes: WP_029474886.1 and WP_084147709.1

2. 4-aminobenzoate synthase, EC 4.1.3.38
   4-amino-4-deoxychorismate -> 4-Aminobenzoate + H+ + Pyruvate  (cytosol)
   Genes: WP_029477706.1

3. Dihydropteroate synthase, EC 2.5.1.15
   4-Aminobenzoate + 6-hydroxymethyl-dihydropterin pyrophosphate -> Dihydropteroate + Diphosphate  (cytosol)
   Genes: WP_051668752.1

4. Dihydrofolate synthase, EC 6.3.2.17
   ATP + Dihydropteroate + L-Glutamate -> ADP + 7,8-Dihydrofolate + H+ + Phosphate  (cytosol)
   Genes: WP_051668681.1 or WP_051668752.1

5. Dihydrofolate reductase, EC 1.5.1.3
   7,8-Dihydrofolate + H+ + NADPH <-> NADP+ + 5,6,7,8-Tetrahydrofolate  (cytosol)
   Genes: WP_029476020.1

6. 1-deoxy-D-xylulose 5-phosphate synthase, EC 2.2.1.7
   Glyceraldehyde 3-phosphate + H+ + Pyruvate -> CO2 + 1-deoxy-D-xylulose 5-phosphate  (cytosol)
   Genes: WP_029478152.1

7. 1-deoxy-D-xylulose reductoisomerase, EC 1.1.1.267
   1-deoxy-D-xylulose 5-phosphate + H+ + NADPH -> 2-C-methyl-D-erythritol 4-phosphate + NADP+  (cytosol)
   Genes: WP_029476796.1

8. 2-C-methyl-D-erythritol 4-phosphate cytidylyltransferase, EC 2.7.7.60
   2-C-methyl-D-erythritol 4-phosphate + CTP + H+ -> 4-(cytidine 5'-diphospho)-2-C-methyl-D-erythritol + Diphosphate  (cytosol)
   Genes: WP_029478504.1

9. 4-(cytidine 5'-diphospho)-2-C-methyl-D-erythritol kinase, EC 2.7.1.148
   4-(cytidine 5'-diphospho)-2-C-methyl-D-erythritol + ATP -> 2-phospho-4-(cytidine 5'-diphospho)-2-C-methyl-D-erythritol + ADP + H+  (cytosol)
   Genes: WP_029478503.1

10. 2-C-methyl-D-erythritol 2,4-cyclodiphosphate synthase, EC 4.6.1.12
   2-phospho-4-(cytidine 5'-diphospho)-2-C-methyl-D-erythritol -> 2-C-methyl-D-erythritol 2,4-cyclodiphosphate + CMP  (cytosol)
   Genes: WP_051668564.1

11. 2C-methyl-D-erythritol 2,4 cyclodiphosphate dehydratase
   2-C-methyl-D-erythritol 2,4-cyclodiphosphate + NADH -> 1-hydroxy-2-methyl-2-(E)-butenyl 4-diphosphate + H2O + NAD+  (cytosol)
   Genes: WP_029479017.1 or WP_084147902.1

12. 1-hydroxy-2-methyl-2-(E)-butenyl 4-diphosphate reductase (dmpp), EC 1.17.1.2
   H+ + 1-hydroxy-2-methyl-2-(E)-butenyl 4-diphosphate + NADH -> Dimethylallyl diphosphate + H2O + NAD+  (cytosol)
   Genes: WP_029477636.1 or WP_084147782.1

13. Dimethylallyltranstransferase, EC 2.5.1.1
   Dimethylallyl diphosphate + Isopentenyl diphosphate -> Geranyl diphosphate + Diphosphate  (cytosol)
   Genes: WP_029477516.1 or WP_029478701.1

14. Geranyltranstransferase, EC 2.5.1.10
   Geranyl diphosphate + Isopentenyl diphosphate -> Farnesyl diphosphate + Diphosphate  (cytosol)
   Genes: WP_029474723.1 or WP_029477516.1 or WP_029478701.1 or WP_034418096.1

15. Heme O synthase, EC 2.5.1.-
   Farnesyl diphosphate + H2O + Protoheme -> Heme O + Diphosphate  (cytosol)
   Genes: WP_029475507.1

16. Octaprenyl pyrophosphate synthase, EC 2.5.1.90
   Farnesyl diphosphate + 5 Isopentenyl diphosphate -> All-trans-Octaprenyl diphosphate + 5 Diphosphate  (cytosol)
   Genes: WP_029477516.1

17. 1,4-dihydroxy-2-naphthoate octaprenyltransferase
   1,4-Dihydroxy-2-naphthoate + All-trans-Octaprenyl diphosphate -> 2-Demethylmenaquinone 8 + CO2 + H+ + Diphosphate  (cytosol)

18. S-adenosylmethione:2-demethylmenaquinone methyltransferase
   2-Demethylmenaquinone 8 + S-Adenosyl-L-methionine -> S-Adenosyl-L-homocysteine + H+ + Menaquinone 8  (cytosol)
   Genes: WP_029474906.1 or WP_029476039.1

19. 1,4-dihydroxy-2-naphthoate octaprenyltransferase, EC 2.5.1.74
   1,4-Dihydroxy-2-naphthoate + H+ + All-trans-Octaprenyl diphosphate -> 2-Demethylmenaquinol 8 + CO2 + Diphosphate  (cytosol)

20. S-adenosylmethione:2-demthylmenaquinole methyltransferase (menaquinone 8), EC 2.1.1.163
   2-Demethylmenaquinol 8 + S-Adenosyl-L-methionine -> S-Adenosyl-L-homocysteine + H+ + Menaquinol 8  (cytosol)
   Genes: WP_029476039.1 or WP_029479611.1

21. Isopentenyl-diphosphate D-isomerase, EC 5.3.3.2
   Isopentenyl diphosphate <-> Dimethylallyl diphosphate  (cytosol)
   Genes: WP_029477905.1 or WP_051667959.1

22. 1-hydroxy-2-methyl-2-(E)-butenyl 4-diphosphate reductase (ipdp), EC 1.17.1.2
   H+ + 1-hydroxy-2-methyl-2-(E)-butenyl 4-diphosphate + NADH -> H2O + Isopentenyl diphosphate + NAD+  (cytosol)
   Genes: WP_029477636.1 or WP_084147782.1

23. Pyridoxine 5'-phosphate synthase
   1-deoxy-D-xylulose 5-phosphate + NAD+ + O-Phospho-4-hydroxy-L-threonine -> CO2 + H+ + 2 H2O + NADH + Pyridoxine 5'-phosphate + Phosphate  (cytosol)

24. Pyridoxine 5'-phosphate oxidase, EC 1.4.3.5
   O2 + Pyridoxine 5'-phosphate -> Hydrogen peroxide + Pyridoxal 5'-phosphate  (cytosol)
   Genes: WP_029475545.1

25. Pyridoxal 5-phosphate phosphatase, EC 3.1.3.74
   H2O + Pyridoxal 5'-phosphate -> Phosphate + Pyridoxal  (cytosol)
   Genes: WP_029476134.1 or WP_029479248.1 or WP_051667987.1 or WP_084147928.1

26. Pyridoxal kinase, EC 2.7.1.35
   ATP + Pyridoxal -> ADP + H+ + Pyridoxal 5'-phosphate  (cytosol)
   Genes: WP_029479248.1

27. Pyridoxine 5-phosphate phosphatase, EC 3.1.3.74
   H2O + Pyridoxine 5'-phosphate -> Phosphate + Pyridoxine  (cytosol)
   Genes: WP_029476134.1 or WP_029479248.1

28. Pyridoxine kinase, EC 2.7.1.35
   ATP + Pyridoxine -> ADP + H+ + Pyridoxine 5'-phosphate  (cytosol)
   Genes: WP_029479248.1

29. Glutamyl-tRNA synthetase, EC 6.1.1.24
   ATP + L-Glutamate + TRNA (Glu) -> AMP + L-Glutamyl-tRNA(Glu) + Diphosphate  (cytosol)
   Genes: WP_029475419.1 or WP_051668185.1

30. Glutamyl-tRNA reductase, EC 1.2.1.70
   L-Glutamyl-tRNA(Glu) + H+ + NADPH -> L-Glutamate 1-semialdehyde + NADP+ + TRNA (Glu)  (cytosol)
   Genes: WP_084147817.1

31. Glutamate-1-semialdehyde aminotransferase, EC 5.4.3.8
   L-Glutamate 1-semialdehyde <-> 5-Amino-4-oxopentanoate  (cytosol)
   Genes: WP_029478634.1

32. Porphobilinogen synthase, EC 4.2.1.24
   2 5-Amino-4-oxopentanoate -> H+ + 2 H2O + Porphobilinogen  (cytosol)
   Genes: WP_084147882.1

33. Hydroxymethylbilane synthase, EC 4.3.1.8
   H2O + 4 Porphobilinogen -> Hydroxymethylbilane + 4 Ammonium  (cytosol)
   Genes: WP_029475520.1

34. Uroporphyrinogen-III synthase, EC 4.2.1.75
   Hydroxymethylbilane -> H2O + Uroporphyrinogen III  (cytosol)
   Genes: WP_029475228.1

35. Uroporphyrinogen methyltransferase, EC 2.1.1.107
   2 S-Adenosyl-L-methionine + Uroporphyrinogen III -> 2 S-Adenosyl-L-homocysteine + Dihydrosirohydrochlorin + H+  (cytosol)
   Genes: WP_029475228.1

36. Sirohydrochlorin dehydrogenase (NAD), EC 1.3.1.76
   Dihydrosirohydrochlorin + NAD+ -> H+ + NADH + Sirohydrochlorin  (cytosol)
   Genes: WP_051668271.1

37. Sirohydrochlorin ferrochelatase, EC 4.99.1.4
   Fe2+ + Sirohydrochlorin -> 3 H+ + Siroheme  (cytosol)
   Genes: WP_051668271.1

38. Uroporphyrinogen decarboxylase (uroporphyrinogen III), EC 4.1.1.37
   4 H+ + Uroporphyrinogen III -> 4 CO2 + Coproporphyrinogen III  (cytosol)

39. Coproporphyrinogen oxidase (O2 required), EC 1.3.3.3
   Coproporphyrinogen III + 2 H+ + O2 -> 2 CO2 + 2 H2O + Protoporphyrinogen IX  (cytosol)
   Genes: WP_029477608.1

40. Protoporphyrinogen oxidase (aerobic), EC 1.3.3.4
   1.5 O2 + Protoporphyrinogen IX -> 3 H2O + Protoporphyrin  (cytosol)
   Genes: WP_029477752.1

41. Ferrochelatase, EC 4.99.1.1
   Fe2+ + Protoporphyrin -> 2 H+ + Protoheme  (cytosol)

42. Oxygen Independent coproporphyrinogen-III oxidase, EC 1.3.99.22
   2 S-Adenosyl-L-methionine + Coproporphyrinogen III -> 2 CO2 + 2 5'-Deoxyadenosine + 2 L-Methionine + Protoporphyrinogen IX  (cytosol)
   Genes: WP_029477608.1

43. 5'-deoxyadenosine nuclosidase
   5'-Deoxyadenosine + H2O -> 5'-deoxyribose + Adenine  (cytosol)
   Genes: WP_029479366.1

44. O-Phospho-4-hydroxy-L-threonine:2-oxoglutarate aminotransferase, EC 2.6.1.52
   L-Glutamate + 2-Oxo-3-hydroxy-4-phosphobutanoate <-> 2-Oxoglutarate + O-Phospho-4-hydroxy-L-threonine  (cytosol)

45. Cobinamide adenyltransferase, EC 2.5.1.17
   ATP + Cobinamide + H+ <-> Adenosyl cobinamide + Inorganic triphosphate  (cytosol)
   Genes: WP_029478963.1

46. Cob(I)alamin adenosyltransferase, EC 2.5.1.17
   ATP + Cob(I)alamin + H+ <-> Adenosylcobalamin + Inorganic triphosphate  (cytosol)
   Genes: WP_029478963.1

47. Cobinamide adenyltransferase
   ATP + Cobinamide + H2O -> Adenosyl cobinamide + Phosphate + Diphosphate  (cytosol)
   Genes: WP_029478963.1

48. Cob(I)alamin adenosyltransferase, EC 2.5.1.17
   ATP + Cob(I)alamin + H2O -> Adenosylcobalamin + Phosphate + Diphosphate  (cytosol)
   Genes: WP_029478963.1

49. Cyclic pyranopterin monophosphate synthase, EC 4.1.99.18
   GTP + H2O -> Cyclic pyranopterin monophosphate + Diphosphate  (cytosol)
   Genes: WP_029476008.1 and WP_084147942.1

50. Molybdopterin synthase
   Cyclic pyranopterin monophosphate + Cu2+ + 2 MoaD Protein with thiocarboxylate -> 5 H+ + 2 MoaD Protein with carboxylate + Molybdopterin  (cytosol)

51. Molybdopterin synthase sulfurylase
   ATP + H+ + MoaD Protein with carboxylate -> MoaD Protein with bound AMP + Diphosphate  (cytosol)
   Genes: WP_084147944.1

52. MoaD sulfuration (nadh, assumed)
   IscS with bound sulfur + MoaD Protein with bound AMP + NADH -> AMP + IscS sulfur acceptor protein + MoaD Protein with thiocarboxylate + NAD+  (cytosol)

53. ISC Cysteine desulfuration
   L-Cysteine + IscS sulfur acceptor protein -> L-Alanine + IscS with bound sulfur  (cytosol)
   Genes: WP_029475304.1

54. Molybdopterin adenylyltransferase, EC 2.7.7.75
   ATP + H+ + Molybdopterin -> Adenylated molybdopterin + Diphosphate  (cytosol)
   Genes: WP_084147984.1

55. Bis-molybdenum cofactor synthase
   Molybdenum cofactor + Adenylated molybdopterin -> AMP + Bis-molybdenum cofactor + Cu2+  (cytosol)
   Genes: WP_029477844.1

56. Bis-molybdopterin guanine dinucleotide synthase (single GDP)
   Bis-molybdenum cofactor + GTP + H+ -> Bis-molybdopterin mono-guanine dinucleotide + Diphosphate  (cytosol)
   Genes: WP_029476974.1

57. Bis-molybdopterin guanine dinucleotide synthase
   Bis-molybdopterin mono-guanine dinucleotide + GTP + H+ -> Bis-molybdopterin guanine dinucleotide + Diphosphate  (cytosol)
   Genes: WP_029476974.1

58. Molybdenum cofactor synthase
   2 H+ + Molybdate + Adenylated molybdopterin -> AMP + Cu2+ + H2O + Molybdenum cofactor  (cytosol)
   Genes: WP_029477844.1

59. 3,4-Dihydroxy-2-butanone-4-phosphate synthase, EC 4.1.99.12
   D-Ribulose 5-phosphate -> 3,4-dihydroxy-2-butanone 4-phosphate + Formate + H+  (cytosol)
   Genes: WP_029477078.1

60. Riboflavin synthase, EC 2.5.1.78
   4-(1-D-Ribitylamino)-5-aminouracil + 3,4-dihydroxy-2-butanone 4-phosphate -> 6,7-Dimethyl-8-(1-D-ribityl)lumazine + 2 H2O + Phosphate  (cytosol)
   Genes: WP_029477077.1

61. Riboflavin synthase, EC 2.5.1.9
   2 6,7-Dimethyl-8-(1-D-ribityl)lumazine -> 4-(1-D-Ribitylamino)-5-aminouracil + Riboflavin  (cytosol)
   Genes: WP_029477077.1 or WP_029477079.1

62. Riboflavin kinase, EC 2.7.1.26
   ATP + Riboflavin -> ADP + FMN + H+  (cytosol)
   Genes: WP_029476966.1 or WP_034418996.1

63. FMN adenylyltransferase, EC 2.7.7.2
   ATP + FMN + H+ -> FAD + Diphosphate  (cytosol)
   Genes: WP_029476966.1

64. FMN reductase, EC 1.5.1.42
   FMN + H+ + NADH -> Reduced FMN + NAD+  (cytosol)

65. Erythrose 4-phosphate dehydrogenase, EC 1.2.1.72
   D-Erythrose 4-phosphate + H2O + NAD+ <-> 4-Phospho-D-erythronate + 2 H+ + NADH  (cytosol)
   Genes: WP_029478218.1

66. Erythronate 4-phosphate (4per) dehydrogenase, EC 1.1.1.290
   4-Phospho-D-erythronate + NAD+ <-> H+ + NADH + 2-Oxo-3-hydroxy-4-phosphobutanoate  (cytosol)
   Genes: WP_029476715.1

67. GDP diphosphokinase, EC 2.7.6.5
   ATP + GDP -> AMP + H+ + Guanosine 3',5'-bis(diphosphate)  (cytosol)
   Genes: WP_034419017.1

68. Guanosine-3',5'-bis(diphosphate) 3'-diphosphatase, EC 3.1.7.2
   H2O + Guanosine 3',5'-bis(diphosphate) -> GDP + Diphosphate  (cytosol)
   Genes: WP_029476940.1

69. Glutathione oxidoreductase, EC 1.8.1.7
   Oxidized glutathione + H+ + NADPH <-> 2 Reduced glutathione + NADP+  (cytosol)
   Genes: WP_029477114.1 or WP_029478817.1

70. GTP cyclohydrolase I, EC 3.5.4.16
   GTP + H2O -> 2-Amino-4-hydroxy-6-(erythro-1,2,3-trihydroxypropyl)dihydropteridine triphosphate + Formate + H+  (cytosol)
   Genes: WP_029477504.1

71. Dihydroneopterin triphosphate pyrophosphatase, EC 3.6.1.67
   2-Amino-4-hydroxy-6-(erythro-1,2,3-trihydroxypropyl)dihydropteridine triphosphate + H2O -> Dihydroneopterin monophosphate + H+ + Diphosphate  (cytosol)
   Genes: WP_029475490.1 or WP_029476139.1 or WP_029476968.1 or WP_029477923.1

72. Dihydroneopterin monophosphate dephosphorylase, EC 3.6.1.-
   Dihydroneopterin monophosphate + H2O -> Dihydroneopterin + Phosphate  (cytosol)
   Genes: WP_029475487.1 or WP_029476139.1

73. Dihydroneopterin aldolase reversible, EC 4.1.2.25
   Dihydroneopterin <-> 6-hydroxymethyl dihydropterin + Glycolaldehyde  (cytosol)

74. 6-hydroxymethyl-dihydropterin pyrophosphokinase, EC 2.7.6.3
   6-hydroxymethyl dihydropterin + ATP -> 6-hydroxymethyl-dihydropterin pyrophosphate + AMP + H+  (cytosol)
   Genes: WP_029479348.1

75. GTP cyclohydrolase II (25drapp), EC 3.5.4.25
   GTP + 3 H2O -> 2,5-Diamino-6-(ribosylamino)-4-(3H)-pyrimidinone 5'-phosphate + Formate + 2 H+ + Diphosphate  (cytosol)
   Genes: WP_029477078.1

76. Diaminohydroxyphosphoribosylaminopryrimidine deaminase (25drapp), EC 3.5.4.26
   2,5-Diamino-6-(ribosylamino)-4-(3H)-pyrimidinone 5'-phosphate + H+ + H2O -> 5-Amino-6-(5'-phosphoribosylamino)uracil + Ammonium  (cytosol)
   Genes: WP_084147849.1

77. 5-amino-6-(5-phosphoribosylamino)uracil reductase, EC 1.1.1.193
   5-Amino-6-(5'-phosphoribosylamino)uracil + H+ + NADPH -> 5-Amino-6-(5'-phosphoribitylamino)uracil + NADP+  (cytosol)
   Genes: WP_084147849.1

78. Pyrimidine phosphatase, EC 3.1.3.-
   5-Amino-6-(5'-phosphoribitylamino)uracil + H2O -> 4-(1-D-Ribitylamino)-5-aminouracil + Phosphate  (cytosol)

79. GTP diphosphokinase, EC 2.7.6.5
   ATP + GTP -> AMP + Guanosine 3'-diphosphate 5'-triphosphate + H+  (cytosol)
   Genes: WP_034418853.1 or WP_034419017.1

80. Guanosine 3'-diphosphate 5'-triphosphate 3'-diphosphatase, EC 3.1.7.2
   Guanosine 3'-diphosphate 5'-triphosphate + H2O -> GTP + Diphosphate  (cytosol)
   Genes: WP_029476940.1

81. Hydroxyethylthiazole kinase, EC 2.7.1.50
   4-Methyl-5-(2-hydroxyethyl)-thiazole + ATP -> 4-Methyl-5-(2-phosphoethyl)-thiazole + ADP + H+  (cytosol)

82. Thiamine-phosphate diphosphorylase, EC 2.5.1.3
   2-Methyl-4-amino-5-hydroxymethylpyrimidine diphosphate + 4-Methyl-5-(2-phosphoethyl)-thiazole + H+ -> Diphosphate + Thiamin monophosphate  (cytosol)

83. Thiamine-phosphate kinase, EC 2.7.4.16
   ATP + Thiamin monophosphate -> ADP + Thiamine diphosphate  (cytosol)

84. Thiamin pyrophosphatase, EC 3.6.1.15
   H2O + Thiamine diphosphate -> H+ + Phosphate + Thiamin monophosphate  (cytosol)
   Genes: WP_051668285.1

85. Hydroxymethylpyrimidine kinase (ATP), EC 2.7.1.49
   4-Amino-5-hydroxymethyl-2-methylpyrimidine + ATP -> 4-Amino-2-methyl-5-phosphomethylpyrimidine + ADP + H+  (cytosol)
   Genes: WP_029479248.1

86. Phosphomethylpyrimidine kinase, EC 2.7.4.7
   4-Amino-2-methyl-5-phosphomethylpyrimidine + ATP -> 2-Methyl-4-amino-5-hydroxymethylpyrimidine diphosphate + ADP  (cytosol)

87. 2-Methyl-4-amino-5-hydroxymethylpyrimidine diphosphatase
   2-Methyl-4-amino-5-hydroxymethylpyrimidine diphosphate + H2O -> 4-Amino-2-methyl-5-phosphomethylpyrimidine + H+ + Phosphate  (cytosol)
   Genes: WP_051667987.1 or WP_051668285.1

88. Isochorismate synthase, EC 5.4.4.2
   Chorismate <-> Isochorismate  (cytosol)

89. 3-methyl-2-oxobutanoate hydroxymethyltransferase, EC 2.1.2.11
   3-Methyl-2-oxobutanoate + H2O + 5,10-Methylenetetrahydrofolate -> 2-Dehydropantoate + 5,6,7,8-Tetrahydrofolate  (cytosol)
   Genes: WP_029476176.1

90. 2-dehydropantoate 2-reductase, EC 1.1.1.169
   2-Dehydropantoate + H+ + NADPH -> NADP+ + (R)-Pantoate  (cytosol)
   Genes: WP_029479596.1 or WP_051668319.1

91. Pantothenate synthase, EC 6.3.2.1
   Beta-Alanine + ATP + (R)-Pantoate -> AMP + H+ + (R)-Pantothenate + Diphosphate  (cytosol)
   Genes: WP_051668489.1

92. Pantothenate kinase, EC 2.7.1.33
   ATP + (R)-Pantothenate -> D-4'-Phosphopantothenate + ADP + H+  (cytosol)
   Genes: WP_029476771.1 or WP_029478007.1

93. Phosphopantothenate-cysteine ligase, EC 6.3.2.5
   D-4'-Phosphopantothenate + CTP + L-Cysteine -> N-((R)-4-Phosphopantothenoyl)-L-cysteine + CMP + H+ + Diphosphate  (cytosol)
   Genes: WP_029479635.1

94. Phosphopantothenoylcysteine decarboxylase, EC 4.1.1.36
   N-((R)-4-Phosphopantothenoyl)-L-cysteine + H+ -> CO2 + Pantetheine 4'-phosphate  (cytosol)
   Genes: WP_029479635.1

95. Pantetheine-phosphate adenylyltransferase, EC 2.7.7.3
   ATP + H+ + Pantetheine 4'-phosphate -> Dephospho-CoA + Diphosphate  (cytosol)
   Genes: WP_029477750.1

96. Dephospho-CoA kinase, EC 2.7.1.24
   ATP + Dephospho-CoA -> ADP + CoA + H+  (cytosol)
   Genes: WP_029474776.1

97. NAD diphosphatase, EC 3.6.1.9
   H2O + NAD+ -> AMP + 2 H+ + NMN  (cytosol)
   Genes: WP_029476918.1 or WP_029477867.1

98. Nicotinamide-nucleotide adenylyltransferase, EC 2.7.7.18
   ATP + H+ + NMN -> NAD+ + Diphosphate  (cytosol)
   Genes: WP_051668628.1

99. NAD synthase (nh3), EC 6.3.1.5
   ATP + Deamino-NAD+ + Ammonium -> AMP + H+ + NAD+ + Diphosphate  (cytosol)

100. Pyridoxamine kinase, EC 2.7.1.35
   ATP + Pyridoxamine -> ADP + H+ + Pyridoxamine 5'-phosphate  (cytosol)
   Genes: WP_029479248.1

101. Pyridoxamine 5'-phosphate oxidase, EC 1.4.3.5
   H2O + O2 + Pyridoxamine 5'-phosphate -> Hydrogen peroxide + Ammonium + Pyridoxal 5'-phosphate  (cytosol)
   Genes: WP_029475545.1

102. O-succinylbenzoate-CoA synthase, EC 4.2.1.113
   2-Succinyl-6-hydroxy-2,4-cyclohexadiene-1-carboxylate -> H2O + O-Succinylbenzoate  (cytosol)
   Genes: WP_029474935.1

103. O-succinylbenzoate-CoA ligase, EC 6.2.1.26
   ATP + CoA + O-Succinylbenzoate -> AMP + Diphosphate + O-Succinylbenzoyl-CoA  (cytosol)
   Genes: WP_029475794.1

104. 1,4-dihydroxy-2-napthoyl-CoA synthase
   H+ + O-Succinylbenzoyl-CoA -> 1,4-dihydroxy-2-napthoyl-CoA + H2O  (cytosol)

105. 1,4-dihydroxy-2-napthoyl-CoA thioesterase
   1,4-dihydroxy-2-napthoyl-CoA + H2O -> CoA + 1,4-Dihydroxy-2-naphthoate + H+  (cytosol)
   Genes: WP_029476743.1

106. Thiamine kinase, EC 2.7.1.89
   ATP + Thiamin -> ADP + H+ + Thiamin monophosphate  (cytosol)